Organism: Sus scrofa

Inferred computationally, by protein orthology, from the curated human pathway; names of forms and residue numbers follow that pathway's proteins.

Steps, following the curated links (steps without a link are placed after those that make their inputs):

Step 1. PI(3,5)P2 is dephosphorylated to PI3P by FIG4 at the early endosome membrane
PI(3,5)P2 [early endosome membrane] + H2O [cytosol] -> Pi [cytosol] + PI3P [early endosome membrane]
Catalyst: PIKFYVE:VAC14:FIG4 [early endosome membrane], phosphatidylinositol-3,5-bisphosphate 5-phosphatase activity (active unit: FIG4) (EC 3.1.3)
Where:
  PI(3,5)P2 = 1-phosphatidyl-1D-myo-inositol 3,5-bisphosphate(5-)
  PI3P = 1-phosphatidyl-1D-myo-inositol 3-phosphate(3-)
  PIKFYVE:VAC14:FIG4 = complex of FIG4, PIKFYVE, VAC14
Evidence (PubMed): 17556371, 18950639
Next: step 8, step 2

Step 2. PI3P is dephosphorylated to PI by MTM proteins at the early endosome membrane
H2O [cytosol] + PI3P [early endosome membrane] -> PI [early endosome membrane] + Pi [cytosol]
Catalyst: MTM(2) [cytosol], phosphatidylinositol-3-phosphate phosphatase activity (EC 3.1.3.64)
Where:
  PI = 1-phosphatidyl-1D-myo-inositol(1-)
  MTM(2) = any of MTM1, MTMR2, MTMR4
Evidence (PubMed): 11302699, 18524850, 11733541, 16787938, 17651088
Next: step 4, step 3

Step 3. PI is phosphorylated to PI3P by PIK3C2A/3 at the early endosome membrane
PI [early endosome membrane] + ATP [cytosol] -> ADP [cytosol] + PI3P [early endosome membrane]
Catalyst: PIK3C2A/3 [cytosol], 1-phosphatidylinositol-3-kinase activity (EC 2.7.1.137)
Where:
  PIK3C2A/3 = any of PIK3C3:Mn2+:PIK3R4:Mn2+, PIK3C2A:Ca2+/Mg2+
  PIK3C3:Mn2+:PIK3R4:Mn2+ = complex of PIK3R4:Mn2+, PIK3C3:Mn2+
  PIK3R4:Mn2+ = complex of PIK3R4, Mn2+
  PIK3C3:Mn2+ = complex of PIK3C3, Mn2+
  PIK3C2A:Ca2+/Mg2+ = complex of PIK3C2A, Ca2+/Mg2+
  Ca2+/Mg2+ = any of Ca2+, Mg2+
Evidence (PubMed): 7628435, 10805725, 17651088, 10766823, 8999962
Next: step 8, step 2

Step 4. PI is phosphorylated to PI4P by PI4K2A/B at the early endosome membrane
PI [early endosome membrane] + ATP [cytosol] -> ADP [cytosol] + PI4P [early endosome membrane]
Catalyst: PI4K2A/2B [cytosol], 1-phosphatidylinositol 4-kinase activity (EC 2.7.1.67)
Where:
  PI4P = 1-phosphatidyl-1D-myo-inositol 4-phosphate
  PI4K2A/2B = any of PI4K2A, PI4K2B
Evidence (PubMed): 11923287
Next: step 5

Step 5. PI4P is phosphorylated to PI(3,4)P2 by PIK3C2A at the early endosome membrane
ATP [cytosol] + PI4P [early endosome membrane] -> ADP [cytosol] + PI(3,4)P2 [early endosome membrane]
Catalyst: PIK3C2A:Ca2+/Mg2+ [cytosol], 1-phosphatidylinositol-4-phosphate 3-kinase activity (EC 2.7.1.154)
Where:
  PI(3,4)P2 = 1-phosphatidyl-1D-myo-inositol 3,4-bisphosphate
Evidence (PubMed): 21081650, 10805725
Next: step 6

Step 6. PI(3,4)P2 is dephosphorylated to PI3P by INPP4A/B at the early endosome membrane
H2O [cytosol] + PI(3,4)P2 [early endosome membrane] -> Pi [cytosol] + PI3P [early endosome membrane]
Catalyst: INPP4A/B [cytosol], phosphatidylinositol-3,4-bisphosphate 4-phosphatase activity (EC 3.1.3.66)
Where:
  INPP4A/B = any of INPP4A, INPP4B
Evidence (PubMed): 9295334, 15716355, 7608176
Next: step 8, step 2

Step 7. MTMR12 binds MTM1
MTM1 + MTMR12 -> MTM1:MTMR12
Takes place in: cytosol
Catalyst: MTMR12, phosphatase activator activity (active unit: MTMR12)
Where:
  MTM1:MTMR12 = complex of MTM1, MTMR12
Evidence (PubMed): 12847286, 1655747, 23818870
Next: step 8

Step 8. PI3P is dephosphorylated to PI by MTM1:MTMR12
H2O [cytosol] + PI3P [early endosome membrane] -> PI [early endosome membrane] + Pi [cytosol]
Catalyst: MTM1:MTMR12 [cytosol], phosphatidylinositol-3-phosphate phosphatase activity (active unit: MTM1) (EC 3.1.3.64)
Evidence (PubMed): 12847286, 1655747, 23818870

Step 9. PI(3,5)P2 is dephosphorylated to PI5P by MTM proteins at the early endosome membrane
PI(3,5)P2 [early endosome membrane] + H2O [cytosol] -> PI5P [early endosome membrane] + Pi [cytosol]
Catalyst: MTM(2) [cytosol], phosphatidylinositol-3,5-bisphosphate 3-phosphatase activity (EC 3.1.3.95)
Where:
  PI5P = 1-phosphatidyl-1D-myo-inositol 5-phosphate(3-)
Evidence (PubMed): 18524850, 16787938, 17651088

Step 10. MTMR12 binds MTMR2
MTMR12 + MTMR2 -> MTMR2:MTMR12
Takes place in: cytosol
Where:
  MTMR2:MTMR12 = complex of MTMR12, MTMR2
Evidence (PubMed): 12847286

Step 11. PI(4,5)P2, PI(3,4)P2 and PI(3,4,5)P3 are dephosphorylated to PI5P, PI3P and PI(3,4)P by INPP5F at the endosome membrane
H2O [cytosol] + PI(4,5)P2, PI(3,4)P2, PI(3,4,5)P3 [early endosome membrane] -> Pi [cytosol] + PI5P, PI3P, PI(3,5)P2 [early endosome membrane]
Catalyst: INPP5F [early endosome membrane], phosphatidylinositol phosphate 4-phosphatase activity
Where:
  PI(4,5)P2, PI(3,4)P2, PI(3,4,5)P3 = any of PI(4,5)P2, PI(3,4)P2, PIP3
  PI(4,5)P2 = 1-phosphatidyl-1D-myo-inositol 4,5-bisphosphate(5-)
  PIP3 = 1-phosphatidyl-1D-myo-inositol 3,4,5-trisphosphate(7-)
  PI5P, PI3P, PI(3,5)P2 = any of PI5P, PI3P, PI(3,5)P2
Evidence (PubMed): 19875726, 25869669, 25869668
Follows, from another pathway: PTEN dephosphorylates PIP3; PI4P is phosphorylated to PI(4,5)P2 by PIP5K1A-C at the plasma membrane; PI5P is phosphorylated to PI(4,5)P2 by PIP4K2 dimers at the plasma membrane

Members (15): FIG4, INPP4A, INPP4B, INPP5F, MTM1, MTMR12, MTMR2, MTMR4, PI4K2A, PI4K2B, PIK3C2A, PIK3C3, PIK3R4, PIKFYVE, VAC14

These steps make up the pathway: Synthesis of PIPs at the early endosome membrane
Reactome R-SSC-1660516; GO: phosphatidylinositol biosynthetic process (GO:0006661)

Part of: PI Metabolism

Evidence (PubMed): 18524850, 11733541, 17556371, 10805725, 17651088, 18950639